Protein modification > lipidation > glycophosphatidylinositol (GPI) anchor addition > GPI pre-assembly > GPI N-acetylglucosamine transferase complex > component PIG-Q
Physcomitrium patens, MapMan bin assignment (PLAZA 5.0)

Identifier: 18.3.4.1.1.5
Parent bin: Protein modification > lipidation > glycophosphatidylinositol (GPI) anchor addition > GPI pre-assembly > GPI N-acetylglucosamine transferase complex

Genes assigned to this bin (1):
- LOC112276868 (uncharacterized LOC112276868)
